# ABC transporters - Pomacea canaliculata (golden apple snail)
KEGG pathway pcan02010
Organism: Pomacea canaliculata (golden apple snail) (Eukaryotes > Animals > other Protostomes > Mollusks)
Derived from the reference map by orthology, which does not show that the pathway is active here.
Class: Environmental Information Processing > Membrane transport

Genes
* 112573706: LOW QUALITY PROTEIN: ATP-binding cassette sub-family [K05641]
* 112576179: LOW QUALITY PROTEIN: ATP-binding cassette sub-family [K05642]
* 112571723: LOW QUALITY PROTEIN: ATP-binding cassette sub-family
* 112572981: LOW QUALITY PROTEIN: ATP-binding cassette sub-family
* 112574029: ATP-binding cassette sub-family
* 112572246: LOW QUALITY PROTEIN: ATP-binding cassette sub-family
* 112575450: LOW QUALITY PROTEIN: ATP-binding cassette sub-family
* 112570314: ATP-binding cassette sub-family
* 112559250: LOW QUALITY PROTEIN: ATP-binding cassette sub-family [K05655]
* 112570982: ATP-binding cassette sub-family [K05657]
* 112556436: multidrug resistance protein 1-like [K05658; EC 7.6.2.2]
* 112563564: LOW QUALITY PROTEIN: multidrug resistance protein 1-like [K05658; EC 7.6.2.2]
* 112565030: multidrug resistance protein 1-like isoform X1 [K05658; EC 7.6.2.2]
* 112564828: LOW QUALITY PROTEIN: phosphatidylcholine translocator ABCB4-like [K05658; EC 7.6.2.2]
* 112563575: ATP-binding cassette sub-family
* 112561924: ATP-binding cassette sub-family
* 112566187: ATP-binding cassette sub-family [K05662]
* 112558073: LOW QUALITY PROTEIN: multidrug resistance-associated protein 1-like [K05665; EC 7.6.2.3]
